Organism: Gossypium hirsutum
Source: MapMan bin assignment (PLAZA 5.0)

Genes assigned to this bin (8):
Gohir.D09G152700, Gohir.D10G225201, Gohir.D01G212800, Gohir.A01G223600, Gohir.A10G216201, Gohir.A09G157400, Gohir.A13G019700, Gohir.D13G020300

MapMan bin: Protein modification > glycosylation > N-linked glycosylation > oligosaccharyl transferase (OST) complex > component OST4
Identifier: 18.1.1.5.4
Parent bin: Protein modification > glycosylation > N-linked glycosylation > oligosaccharyl transferase (OST) complex
